# A6IES8
Organism: Rattus norvegicus (translated from human by orthology)
Evidence: text mining, prediction, high-throughput screens or automatic expansion of pathway diagrams; not curated as such by hand
Identifier: A6IES8

Text-mined or predicted regulation:
1. Transcription factors without a cited paper, each regulates transcription of A6IES8: A0A8I5ZMQ8, Egr1, Foxa1, Mitf, Tfap2c, Zfp263 [PAZAR, DoRothEA confidence D]